# Valine, leucine and isoleucine degradation - Salmonella sp. SSDFZ69
KEGG pathway salz00280
Organism: Salmonella sp. SSDFZ69 (Prokaryotes > Bacteria > Enterobacteria > Salmonella)
The steps and any description are KEGG's general ones. This genome's genes are matched to them by orthology.
Class: Metabolism > Amino acid metabolism

[Reactions]
  L-Leucine <=> 4-Methyl-2-oxopentanoate. L-Leucine + 2-Oxoglutarate <=> 4-Methyl-2-oxopentanoate + L-Glutamate (R01090, EC 2.6.1.42). Catalysed by branched-chain amino acid aminotransferase: ilvE (EOS98_22830).
  Enzyme N6-(dihydrolipoyl)lysine => Enzyme N6-(lipoyl)lysine. Enzyme N6-(dihydrolipoyl)lysine + NAD+ <=> Enzyme N6-(lipoyl)lysine + NADH + H+ (R07618, EC 1.8.1.4). Catalysed by dihydrolipoyl dehydrogenase: lpdA (EOS98_18445).
  2-Methylbut-2-enoyl-CoA => (2S,3S)-3-Hydroxy-2-methylbutanoyl-CoA. (2S,3S)-3-Hydroxy-2-methylbutanoyl-CoA <=> 2-Methylbut-2-enoyl-CoA + H2O (R04204, EC 4.2.1.17). Catalysed by 3-hydroxyacyl-CoA dehydrogenase / enoyl-CoA hydratase / 3-hydroxybutyryl-CoA epimerase: fadJ (EOS98_07070); 3-hydroxyacyl-CoA dehydrogenase / enoyl-CoA hydratase / 3-hydroxybutyryl-CoA epimerase / enoyl-CoA isomerase: fadB (EOS98_22415).
  (2S,3S)-3-Hydroxy-2-methylbutanoyl-CoA <=> 2-Methylacetoacetyl-CoA. (2S,3S)-3-Hydroxy-2-methylbutanoyl-CoA + NAD+ <=> 2-Methylacetoacetyl-CoA + NADH + H+ (R04203, EC 1.1.1.35). Catalysed by 3-hydroxyacyl-CoA dehydrogenase / enoyl-CoA hydratase / 3-hydroxybutyryl-CoA epimerase: fadJ; 3-hydroxyacyl-CoA dehydrogenase / enoyl-CoA hydratase / 3-hydroxybutyryl-CoA epimerase / enoyl-CoA isomerase: fadB.
  2-Methylacetoacetyl-CoA => Propanoyl-CoA + Acetyl-CoA. Propanoyl-CoA + Acetyl-CoA <=> CoA + 2-Methylacetoacetyl-CoA (R00927, EC 2.3.1.16). Catalysed by acetyl-CoA acyltransferase: fadA (EOS98_22420), fadI (EOS98_07065).
  Acetyl-CoA <=> Acetoacetyl-CoA. 2 Acetyl-CoA <=> CoA + Acetoacetyl-CoA (R00238, EC 2.3.1.16, 2.3.1.9). Catalysed by acetyl-CoA C-acetyltransferase: EOS98_04315; acetyl-CoA acyltransferase: fadA, fadI.
  2-Methylprop-2-enoyl-CoA => (S)-3-Hydroxyisobutyryl-CoA. 2-Methylprop-2-enoyl-CoA + H2O <=> (S)-3-Hydroxyisobutyryl-CoA (R04224, EC 4.2.1.17). Catalysed by 3-hydroxyacyl-CoA dehydrogenase / enoyl-CoA hydratase / 3-hydroxybutyryl-CoA epimerase: fadJ; 3-hydroxyacyl-CoA dehydrogenase / enoyl-CoA hydratase / 3-hydroxybutyryl-CoA epimerase / enoyl-CoA isomerase: fadB.
  3-Methylcrotonyl-CoA <=> 3-Hydroxyisovaleryl-CoA. 3-Hydroxyisovaleryl-CoA <=> 3-Methylcrotonyl-CoA + H2O (R04137, EC 4.2.1.17). Catalysed by 3-hydroxyacyl-CoA dehydrogenase / enoyl-CoA hydratase / 3-hydroxybutyryl-CoA epimerase: fadJ; 3-hydroxyacyl-CoA dehydrogenase / enoyl-CoA hydratase / 3-hydroxybutyryl-CoA epimerase / enoyl-CoA isomerase: fadB.
  L-Valine <=> 3-Methyl-2-oxobutanoic acid. L-Valine + 2-Oxoglutarate <=> 3-Methyl-2-oxobutanoic acid + L-Glutamate (R01214, EC 2.6.1.42). Catalysed by branched-chain amino acid aminotransferase: ilvE.
  2-Methyl-3-oxopropanoate => Propanoyl-CoA. 2-Methyl-3-oxopropanoate + CoA + NAD+ <=> Propanoyl-CoA + CO2 + NADH + H+ (R00922, EC 1.2.1.27). Catalysed by malonate-semialdehyde dehydrogenase (acetylating) / methylmalonate-semialdehyde dehydrogenase: EOS98_20120.
  L-Isoleucine <=> (S)-3-Methyl-2-oxopentanoic acid. L-Isoleucine + 2-Oxoglutarate <=> (S)-3-Methyl-2-oxopentanoic acid + L-Glutamate (R02199, EC 2.6.1.42). Catalysed by branched-chain amino acid aminotransferase: ilvE.
  L-3-Aminoisobutanoate <=> (S)-Methylmalonate semialdehyde. L-3-Aminoisobutanoate + 2-Oxoglutarate <=> (S)-Methylmalonate semialdehyde + L-Glutamate (R04188, EC 2.6.1.22). Catalysed by 4-aminobutyrate aminotransferase / (S)-3-amino-2-methylpropionate transaminase / 5-aminovalerate transaminase: EOS98_05585.
